EMBL GEMs Bacillus alkalitelluris 10368: Murein Recycling
Organism: Bacillus alkalitelluris 10368
17 reactions and 12 genes.
The model file names no subsystems; reactions are grouped by the subsystem or pathway that their identifiers have in BiGG, VMH, KEGG or MetaCyc, so a group may be only a fragment of its pathway.

reaction | equation | compartment | EC | gene rule | PMID
ALAALAD: D-alanine-D-alanine dipeptidase | D-Alanyl-D-alanine + H2O => 2 D-Alanine | cytosol | 3.4.13.22 | WP_088073953.1 | -
MDDEP3pp: Murein D,D-endopeptidase (murein5px4p) (periplasm) | H2O + Two disacharide linked murein units, pentapeptide crosslinked tetrapeptide (A2pm->D-ala) (middle of chain) => Two linked disacharide pentapeptide and tetrapeptide murein units (uncrosslinked, middle of chain) | periplasm | - | WP_088073704.1 or WP_088075602.1 | -
MDDEP4pp: Murein D,D-endopeptidase (murein4px4px4p) (periplasm) | H2O + Three disacharide linked murein units (tetrapeptide crosslinked tetrapeptide (A2pm->D-ala) & tetrapeptide corsslinked tetrapeptide (A2pm->D-ala)) (middle of chain) => Three disacharide linked murein units (tetrapeptide crosslinked tetrapeptide (A2pm->D-ala), one uncrosslinked tetrapaptide) (middle of chain) | periplasm | - | WP_088073704.1 or WP_088075602.1 | -
MLTGY4pp: Murein lytic transglycosylase (murein4px4p4p) (periplasm) | Three disacharide linked murein units (tetrapeptide crosslinked tetrapeptide (A2pm->D-ala), one uncrosslinked tetrapaptide) (middle of chain) => N-Acetyl-D-glucosamine(anhydrous)N-Acetylmuramyl-tetrapeptide + Two disacharide linked murein units, tetrapeptide corsslinked tetrapeptide (A2pm->D-ala) (middle of chain) | periplasm | - | WP_088075954.1 | -
AGM4PApp: N-Acetyl-D-glucosamine(anhydrous)N-Acetylmuramyl-tetrapeptide amidase (periplasm) | N-Acetyl-D-glucosamine(anhydrous)N-Acetylmuramyl-tetrapeptide + H2O => L-alanine-D-glutamate-meso-2,6-diaminoheptanedioate-D-alanine + N-Acetyl-D-glucosamine(anhydrous)N-Acetylmuramic acid | periplasm | - | WP_088075442.1 | -
4PEPTabcpp: Tetrapeptide (LalaDgluMdapDala) transport via ABC system (periplasm) | ATP [cytosol] + H2O [cytosol] + L-alanine-D-glutamate-meso-2,6-diaminoheptanedioate-D-alanine [periplasm] => L-alanine-D-glutamate-meso-2,6-diaminoheptanedioate-D-alanine [cytosol] + ADP [cytosol] + H+ [cytosol] + Phosphate [cytosol] | several | - | - | -
4PCP: Tetrapeptide L,D-carboxypeptidase | L-alanine-D-glutamate-meso-2,6-diaminoheptanedioate-D-alanine + H2O => L-alanine-D-glutamate-meso-2,6-diaminoheptanedioate + D-Alanine | cytosol | - | WP_088075216.1 | -
LADGMDH: L-alanyl-gamma-D-glutamyl-meso-diaminopimelate hydrolase | L-alanine-D-glutamate-meso-2,6-diaminoheptanedioate + H2O => Meso-2,6-Diaminoheptanedioate + L-alanine-D-glutamate | cytosol | - | - | -
ALAGLUE: L-alanyl-gamma-glutamate epimerase | L-alanine-D-glutamate <=> L-alanine-L-glutamate | cytosol | 5.1.1.20 | - | -
LALGP: L-alanyl-gamma-L-glutamate peptidase | L-alanine-L-glutamate + H2O => L-Alanine + L-Glutamate | cytosol | 3.4.13.18 | WP_088074971.1 | -
MDDEP1pp: Murein D,D-endopeptidase (murein4px4p) (periplasm) | H2O + Two disacharide linked murein units, tetrapeptide corsslinked tetrapeptide (A2pm->D-ala) (middle of chain) => Two linked disacharide tetrapeptide murein units (uncrosslinked, middle of chain) | periplasm | - | WP_088073704.1 or WP_088075602.1 | -
MLTGY1pp: Murein lytic transglycosylase (murein4p4p) (periplasm) | Two linked disacharide tetrapeptide murein units (uncrosslinked, middle of chain) => 2 N-Acetyl-D-glucosamine(anhydrous)N-Acetylmuramyl-tetrapeptide | periplasm | - | WP_088075954.1 | -
MLDEP1pp: Murein L,D-endopeptidase (murein3px3p) (periplasm) | H2O + Two disacharide linked murein units, tripeptide crosslinked tripeptide (A2pm->A2pm) (middle of chain) => Two linked disacharide tripeptide murein units (uncrosslinked, middle of chain) | periplasm | - | WP_088075310.1 or WP_088075633.1 or WP_088075645.1 or WP_088075921.1 or WP_088076218.1 | -
MLTGY3pp: Murein lytic transglycosylase (murein3p3p) (periplasm) | Two linked disacharide tripeptide murein units (uncrosslinked, middle of chain) => 2 N-Acetyl-D-glucosamine(anhydrous)N-Acetylmuramyl-tripeptide | periplasm | - | WP_088075954.1 | -
AGM3PApp: N-Acetyl-D-glucosamine(anhydrous)N-Acetylmuramyl-tripeptide amidase (periplasm) | N-Acetyl-D-glucosamine(anhydrous)N-Acetylmuramyl-tripeptide + H2O => L-alanine-D-glutamate-meso-2,6-diaminoheptanedioate + N-Acetyl-D-glucosamine(anhydrous)N-Acetylmuramic acid | periplasm | - | WP_088075442.1 | -
MLDEP2pp: Murein L,D-endopeptidase (murein5px3p) (periplasm) | H2O + Two disacharide linked murein units, pentapeptide corsslinked tripeptide (A2pm->A2pm) (middle of chain) => Two linked disacharide pentapeptide and tripeptide murein units (uncrosslinked, middle of chain) | periplasm | - | WP_088075310.1 or WP_088075633.1 or WP_088075645.1 or WP_088075921.1 or WP_088076218.1 | -
MLTGY2pp: Murein lytic transglycosylase (murein4p3p) (periplasm) | Two linked disacharide tetrapeptide and tripeptide murein units (uncrosslinked, middle of chain) => N-Acetyl-D-glucosamine(anhydrous)N-Acetylmuramyl-tripeptide + N-Acetyl-D-glucosamine(anhydrous)N-Acetylmuramyl-tetrapeptide | periplasm | - | WP_088075954.1 | -